Methane metabolism - Bombus fervidus (golden northern bumble bee)
KEGG pathway bfer00680
Organism: Bombus fervidus (golden northern bumble bee)
Derived from the reference map by orthology, which does not show that the pathway is active here.
Only part of this genome's gene assignments is listed here.
Class: Metabolism > Energy metabolism

Reactions:
- Acetate <=> Acetyl-CoA. ATP + Acetate + CoA <=> AMP + Diphosphate + Acetyl-CoA (R00235, EC 6.2.1.1). Catalysed by acetyl-CoA synthetase: Accoas (139996369).
- Glycerone phosphate <=> D-Fructose 1,6-bisphosphate. D-Fructose 1,6-bisphosphate <=> Glycerone phosphate + D-Glyceraldehyde 3-phosphate (R01068, EC 4.1.2.13). Catalysed by fructose-bisphosphate aldolase, class I: Ald1 (139997806).
- O-Phospho-L-serine => L-Serine. O-Phospho-L-serine + H2O <=> L-Serine + Orthophosphate (R00582, EC 3.1.3.3). Catalysed by phosphoserine phosphatase: Aay (139992300).
- 2-Phospho-D-glycerate <=> 3-Phospho-D-glycerate (R01518, EC 5.4.2.11). Catalysed by 2,3-bisphosphoglycerate-dependent phosphoglycerate mutase: Pglym78 (139990551).
